# Protein homeostasis > ubiquitin-proteasome system > ubiquitin-fold protein conjugation > Cullin-based ubiquitylation complexes > CUL3-BTB E3 ubiquitin ligase complexes > BTB/POZ substrate adaptor activities > substate adaptor (FBL)

Organism: Erigeron canadensis
Source: MapMan bin assignment (PLAZA 5.0)

Genes assigned to this bin (1):
- ECA233G3232

Identifier: 19.2.2.8.2.2.3
Parent bin: Protein homeostasis > ubiquitin-proteasome system > ubiquitin-fold protein conjugation > Cullin-based ubiquitylation complexes > CUL3-BTB E3 ubiquitin ligase complexes > BTB/POZ substrate adaptor activities
